MapMan bin: Coenzyme metabolism > FMN/FAD biosynthesis > riboflavin synthase (RibC)
Species: Oryza sativa Kitaake
Database: MapMan bin assignment (PLAZA 5.0)
Identifier: 7.10.8
Parent bin: Coenzyme metabolism > FMN/FAD biosynthesis

Genes assigned to this bin (1):
- OsKitaake12g166100
